Organism: Brachypodium distachyon
Source: MapMan bin assignment (PLAZA 5.0)

Genes assigned to this bin (1):
- LOC100827950 (probable sphingolipid transporter spinster homolog 2)

MapMan bin: Solute transport > carrier-mediated transport > MFS superfamily > organic anion transporter (OATP)
Identifier: 24.2.2.12
Parent bin: Solute transport > carrier-mediated transport > MFS superfamily
